L-asparagine biosynthesis in Pluralibacter gergoviae

Class: Amino-acid biosynthesis. Proteins placed by automatic annotation (unreviewed entries).

Sub-pathway: L-asparagine from L-aspartate (ammonia route)
Step 1 of 1: aspartate--ammonia ligase (EC 6.3.1.1). Genes: asnA (ABW06_16770, A0A0F0VTW2)
  L-aspartate + NH4(+) + ATP = L-asparagine + AMP + diphosphate + H(+) [RHEA:11372]
